Organism: Danio rerio

Receptors in cell-cell communication lists:
1. notch1b: listed by ConnectomeDB2025; inferred from the human pair; PMID 21419176

Ligand: dlk2